Oxidative phosphorylation in Pseudoclavibacter helvolus

Class: Energy metabolism. Proteins placed by automatic annotation (unreviewed entries).

Member: cytochrome-c oxidase (EC 7.1.1.9). Genes: FHX72_000531 (A0A7W4YDG9)
  4 Fe(II)-[cytochrome c] + O2 + 8 H(+)(in) = 4 Fe(III)-[cytochrome c] + 2 H2O + 4 H(+)(out) [RHEA:11436]
